Platinum drug resistance - Galeopterus variegatus (Sunda flying lemur)
KEGG pathway gvr01524
Organism: Galeopterus variegatus (Sunda flying lemur) (Eukaryotes > Animals > Mammals > Dermoptera)
Derived from the reference map by orthology, which does not show that the pathway is active here.
Class: Human Diseases > Drug resistance: antineoplastic

Platinum-based drugs cisplatin, carboplatin and oxaliplatin are widely used in the therapy of solid malignancies, including testicular, ovarian, head and neck, colorectal, bladder and lung cancers. The mechanism of action of Platinum-based drugs involves covalent binding to purine DNA bases, which primarily leads to cellular apoptosis. Their clinical success is, however, limited due to severe side effects and intrinsic or acquired resistance to the treatment. Platinum resistance could arise from decreased drug influx, increased drug efflux, intracellular detoxification by glutathione, etc., decreased binding (e.g., due to high intracellular pH), increased DNA repair, decreased mismatch repair, defective apoptosis, and altered oncogene expression.

[Interactions and regulation (reference wiring, genes placed by orthology)]
* CDKN2A inhibits MDM2.
* MDM2 inhibits TP53.
* TP53 induces expression of FAS, BAX, BAK1, PMAIP1 and BBC3 (this link is lost in the disease state).
* FASLG activates FAS.
* FAS activates FADD.
* FADD activates CASP8.
* CASP8 activates CASP3 and BID.
* CASP8 activates ATM and TP53 by phosphorylation.
* ATM activates TP53 by phosphorylation.
* ERBB2 activates PIK3CD group (PIK3CD, PIK3CA, PIK3CB, PIK3R3, PIK3R2, PIK3R1).
* ERBB2 indirectly activates MAPK1/MAPK3.
* PIK3CD group activates PDPK1.
* PDPK1 activates AKT3 group (AKT3, AKT1, AKT2, 103605698 [AKT]).
* AKT3 group activates CDKN1A by phosphorylation.
* AKT3 group inhibits BAD and CASP9 by phosphorylation.
* AKT3 group indirectly activates BIRC2 group (BIRC2, BIRC3, XIAP, BIRC5, 103610749 [XIAP]).
* BIRC2 group inhibits CASP3 and CASP9.
* CASP9 activates CASP3.
* CDKN1A inhibits CASP3 and MAP3K5.
* BAD inhibits BCL2L1 and BCL2.
* BCL2 inhibits BAX and BAK1.
* BCL2L1 inhibits BAX and BAK1.
* MAPK1/MAPK3 inhibits BAD by phosphorylation.
* 103590229 [CYC]/103610678 [CYC] binds APAF1.
* The complex of APAF1 + 103590229 [CYC]/103610678 [CYC] activates CASP9.
* PMAIP1 inhibits BCL2L1 and BCL2.
* BBC3 inhibits BCL2L1 and BCL2.

[Genes]
* 103583638: uncharacterized protein LOC103583638 [K00799; EC 2.5.1.18]
* 103585612: glutathione S-transferase Mu 1 [K00799; EC 2.5.1.18]
* 103585621: glutathione S-transferase Mu 1-like [K00799; EC 2.5.1.18]
* GSTM3 (103585630): glutathione S-transferase Mu 3 [K00799; EC 2.5.1.18]
* 103587154: glutathione S-transferase theta-2B-like isoform X1 [K00799; EC 2.5.1.18]
* 103587155: glutathione S-transferase theta-4 [K00799; EC 2.5.1.18]
* 103587156: glutathione S-transferase theta-1-like [K00799; EC 2.5.1.18]
* 103587157: glutathione S-transferase theta-1 isoform X1 [K00799; EC 2.5.1.18]
* MGST2 (103587634): microsomal glutathione S-transferase 2 [K00799; EC 2.5.1.18]
* GSTO2 (103593805): glutathione S-transferase omega-2 [K00799; EC 2.5.1.18]
* MGST3 (103595313): microsomal glutathione S-transferase 3 [K00799; EC 2.5.1.18]
* MGST1 (103601973): microsomal glutathione S-transferase 1 [K00799; EC 2.5.1.18]
* GSTO1 (103605422): glutathione S-transferase omega-1 [K00799; EC 2.5.1.18]
* 103605424: glutathione S-transferase omega-2-like [K00799; EC 2.5.1.18]
* 103609025: glutathione S-transferase A2 isoform X1 [K00799; EC 2.5.1.18]
* GSTA4 (103609252): glutathione S-transferase A4 isoform X1 [K00799; EC 2.5.1.18]
* PIK3CD (103586572): phosphatidylinositol 4,5-bisphosphate 3-kinase catalytic subunit delta isoform isoform X1 [K00922; EC 2.7.1.153]
* PIK3CA (103586784): phosphatidylinositol 4,5-bisphosphate 3-kinase catalytic subunit alpha isoform [K00922; EC 2.7.1.153]
* PIK3CB (103587883): phosphatidylinositol 4,5-bisphosphate 3-kinase catalytic subunit beta isoform [K00922; EC 2.7.1.153]
* APAF1 (103590490): apoptotic protease-activating factor 1 [K02084]
* BAD (103586204): bcl2 antagonist of cell death [K02158]
* BAX (103587762): apoptosis regulator BAX isoform X1 [K02159]
* BCL2 (103606686): apoptosis regulator Bcl-2 [K02161]
* CASP3 (103589530): caspase-3 [K02187; EC 3.4.22.56]
* REV3L (103600294): DNA polymerase zeta catalytic subunit [K02350; EC 2.7.7.7]
* FADD (103605154): FAS-associated death domain protein [K02373]
* PIK3R3 (103585463): LOW QUALITY PROTEIN: phosphatidylinositol 3-kinase regulatory subunit gamma [K02649]
* PIK3R2 (103593683): phosphatidylinositol 3-kinase regulatory subunit beta [K02649]
* PIK3R1 (103608454): phosphatidylinositol 3-kinase regulatory subunit alpha isoform X1 [K02649]
* 103581425: DNA topoisomerase 2-alpha [K03164; EC 5.6.2.2]
* TOP2B (103596635): DNA topoisomerase 2-beta [K03164; EC 5.6.2.2]
* POLH (103585730): DNA polymerase eta isoform X1 [K03509; EC 2.7.7.7]
* MAPK1 (103592192): mitogen-activated protein kinase 1 [K04371; EC 2.7.11.24]
* MAPK3 (103600324): mitogen-activated protein kinase 3 [K04371; EC 2.7.11.24]
* FASLG (103605950): tumor necrosis factor ligand superfamily member 6 [K04389]
* FAS (103607184): tumor necrosis factor receptor superfamily member 6 [K04390]
* CASP8 (103597790): caspase-8 [K04398; EC 3.4.22.61]
* CASP9 (103590595): caspase-9 [K04399; EC 3.4.22.62]
* MAP3K5 (103591967): mitogen-activated protein kinase kinase kinase 5 [K04426; EC 2.7.11.25]
* TP53 (103591400): cellular tumor antigen p53 [K04451]
* AKT3 (103590279): RAC-gamma serine/threonine-protein kinase [K04456; EC 2.7.11.1]
* AKT1 (103596384): RAC-alpha serine/threonine-protein kinase [K04456; EC 2.7.11.1]
* AKT2 (103598325): RAC-beta serine/threonine-protein kinase isoform X1 [K04456; EC 2.7.11.1]
* 103605698: RAC-gamma serine/threonine-protein kinase-like [K04456; EC 2.7.11.1]
* BCL2L1 (103594063): bcl-2-like protein 1 isoform X1 [K04570]
* XIAP (103608053): E3 ubiquitin-protein ligase XIAP [K04725; EC 2.3.2.27]
* 103610749: E3 ubiquitin-protein ligase XIAP-like [K04725; EC 2.3.2.27]
* BID (103594881): BH3-interacting domain death agonist [K04726]
* ATM (103597510): serine-protein kinase ATM [K04728; EC 2.7.11.1]
* ERBB2 (103605206): receptor tyrosine-protein kinase erbB-2 [K05083; EC 2.7.10.1]
* 103606439: canalicular multispecific organic anion transporter 1-like [K05666]
* PDPK1 (103585343): 3-phosphoinositide-dependent protein kinase 1 isoform X1 [K06276; EC 2.7.11.1]
* CDKN2A (103608706): cyclin-dependent kinase inhibitor 2A isoform X1 [K06621]
* CDKN1A (103607313): cyclin-dependent kinase inhibitor 1 [K06625]
* MDM2 (103601365): E3 ubiquitin-protein ligase Mdm2 isoform X1 [K06643; EC 2.3.2.27]
* BIRC5 (103595967): baculoviral IAP repeat-containing protein 5 isoform X1 [K08731]
* MLH1 (103605319): DNA mismatch repair protein Mlh1 isoform X1 [K08734]
* MSH2 (103601778): DNA mismatch repair protein Msh2 [K08735]
* MSH3 (103585604): DNA mismatch repair protein Msh3 [K08736]
* MSH6 (103589628): DNA mismatch repair protein Msh6 [K08737]
* 103590229: cytochrome c [K08738]
* 103610678: cytochrome c [K08738]
* PMAIP1 (103607162): phorbol-12-myristate-13-acetate-induced protein 1 [K10131]
* BBC3 (103599629): bcl-2-binding component 3 [K10132]
* BRCA1 (103589870): breast cancer type 1 susceptibility protein [K10605; EC 2.3.2.27]
* XPA (103590721): DNA repair protein complementing XP-A cells [K10847]
* ERCC1 (103594523): DNA excision repair protein ERCC-1 [K10849]
* BAK1 (103599851): bcl-2 homologous antagonist/killer [K14021]
* SLC31A1 (103587270): solute carrier family 31 (copper transporter), member 1 [K14686]
* BIRC2 (103596078): baculoviral IAP repeat-containing protein 2 [K16060]
* BIRC3 (103596079): baculoviral IAP repeat-containing protein 3 [K16060]
* ATP7B (103584982): copper-transporting ATPase 2 isoform X1 [K17686; EC 7.2.2.8]
* ATP7A (103600065): copper-transporting ATPase 1 isoform X1 [K17686; EC 7.2.2.8]
* GSTP1 (103597997): glutathione S-transferase P [K23790; EC 2.5.1.18]
